L-serine biosynthesis in Desulfomicrobium baculatum DSM 4028

Class: Amino-acid biosynthesis. Proteins placed by automatic annotation (unreviewed entries).

Sub-pathway: L-serine from 3-phospho-D-glycerate
Step 3 of 3: phosphoserine phosphatase (EC 3.1.3.3). Genes: Dbac_3017 (C7LV88)
  O-phospho-L-serine + H2O = L-serine + phosphate [RHEA:21208]
  O-phospho-D-serine + H2O = D-serine + phosphate [RHEA:24873]
